MapMan bin: Cell cycle organisation > DNA replication > elongation > single-stranded-DNA binding RPA complex > component RPA1
Species: Sorghum bicolor
Database: MapMan bin assignment (PLAZA 5.0)
Identifier: 13.2.3.5.1
Parent bin: Cell cycle organisation > DNA replication > elongation > single-stranded-DNA binding RPA complex

Genes assigned to this bin (6):
- LOC8056064 (replication protein A 70 kDa DNA-binding subunit C)
- LOC8056889 (replication protein A 70 kDa DNA-binding subunit B)
- LOC8068669 (replication protein A 70 kDa DNA-binding subunit C)
- LOC8068670 (replication protein A 70 kDa DNA-binding subunit C)
- LOC8081933 (replication protein A 70 kDa DNA-binding subunit A)
- Sobic.009G012400
